Pathway: ABC transporters - Xanthomonas hawaiiensis
KEGG pathway xha02010
Organism: Xanthomonas hawaiiensis (Prokaryotes > Bacteria > other Gammaproteobacteria > Xanthomonas)
Projected from a reference pathway through KEGG orthologs, so not all of it need apply to this organism.
Only part of this genome's gene assignments is listed here.
Class: Environmental Information Processing > Membrane transport

The ATP-binding cassette (ABC) transporters form one of the largest known protein families, and are widespread in bacteria, archaea, and eukaryotes. They couple ATP hydrolysis to active transport of a wide variety of substrates such as ions, sugars, lipids, sterols, peptides, proteins, and drugs. The structure of a prokaryotic ABC transporter usually consists of three components; typically two integral membrane proteins each having six transmembrane segments, two peripheral proteins that bind and hydrolyze ATP, and a periplasmic (or lipoprotein) substrate-binding protein. Many of the genes for the three components form operons as in fact observed in many bacterial and archaeal genomes. On the other hand, in a typical eukaryotic ABC transporter, the membrane spanning protein and the ATP-binding protein are fused, forming a multi-domain protein with the membrane-spanning domain (MSD) and the nucleotide-binding domain (NBD).

Interactions and regulation (reference wiring, genes placed by orthology):
  Orthophosphate is linked to the complex of pstA + pstC (relation type not given).
  Molybdate is linked to modA (relation type not given).
  Lipopolysaccharide is linked to the complex of lptB + lptG + lptF (relation type not given).
  Heme is linked to the complex of ccmA + ccmB (relation type not given).
  Maltose/Maltodextrin is linked to ugpC (relation type not given).
  Galactose oligosaccharide/Cyclomaltodextrin/Maltodextrin is linked to ugpC (relation type not given).
  Melibiose/Raffinose/Isomaltotriose is linked to ugpC (relation type not given).
  Mannitol/D-Sorbitol is linked to ugpC (relation type not given).
  Sucrose/Maltose/alpha,alpha-Trehalose is linked to ugpC (relation type not given).
  Cellobiose is linked to ugpC (relation type not given).
  alpha-1,5-L-Arabinobiose/alpha-1,5-L-Arabinotriose/alpha-1,5-L-Arabinotetraose is linked to ugpC (relation type not given).
  Chitobiose is linked to ugpC (relation type not given).
  Phospholipid is linked to mlaD (relation type not given).
  D-Glucose/D-Mannose is linked to ugpC (relation type not given).
  D-Galactofuranose is linked to yjfF (relation type not given).

Genes:
  modA (PG878_15485): molybdate transport system substrate-binding protein [K02020]
  pstC (PG878_07815): phosphate transport system permease protein [K02037]
  pstA (PG878_07810): phosphate transport system permease protein [K02038]
  mlaD (PG878_00580): outer membrane lipid asymmetry maintenance protein MlaD [K02067]
  ccmA (PG878_12785): heme exporter protein A [K02193; EC 7.6.2.5]
  ccmB (PG878_12790): heme exporter protein B [K02194]
  lptB (PG878_07200): lipopolysaccharide export system ATP-binding protein [K06861; EC 7.5.2.5]
  lptF (PG878_17720): lipopolysaccharide export system permease protein [K07091]
  ftsX (PG878_03320): cell division transport system permease protein [K09811]
  ftsE (PG878_03315): cell division transport system ATP-binding protein [K09812]
  ugpC (PG878_12670): multiple sugar transport system ATP-binding protein [K10112; EC 7.5.2.-]
  lptG (PG878_17715): lipopolysaccharide export system permease protein [K11720]
  cydC (PG878_12835): ATP-binding cassette, subfamily C, bacterial CydC [K16012]
  cydD (PG878_12840): ATP-binding cassette, subfamily C, bacterial CydD [K16013]
  PG878_04560: sulfate ABC transporter substrate-binding protein [K23163]
  yjfF (PG878_05750): sugar ABC transporter permease YjfF [K23509]
